Organism: Avicennia marina
Source: MapMan bin assignment (PLAZA 5.0)

Genes assigned to this bin (2):
- MSTRG.20154
- MSTRG.27723

MapMan bin: Protein modification > cysteine disulfide formation > chloroplast > protein disulfide isomerase (SCO2/CYO1)
Identifier: 18.12.2.3
Parent bin: Protein modification > cysteine disulfide formation > chloroplast
